Organism: Brassica napus
Source: MapMan bin assignment (PLAZA 5.0)

TRAPP-I complex (19):
A02p08040, A03p00610, A03p12440, A05p42590, A06p02630, A07p45180, A08p02830, A09p20070, A09p21270, A10p33340, C02p13680, C03p00880, C03p14640, C05p62270, C06p06390, C06p54030, C09p25460, C09p27060, C09p74250

MapMan bin: Vesicle trafficking > ER export trafficking > vesicle tethering
Identifier: 22.1.3
Parent bin: Vesicle trafficking > ER export trafficking
Child terms with annotated genes: Vesicle trafficking > ER export trafficking > vesicle tethering > TRAPP-I tethering complex (19)
